A KEGG organism pathway
Organism: Tuwongella immobilis (Prokaryotes > Bacteria > Planctomycetota > Tuwongella)
The steps and any description are KEGG's general ones. This genome's genes are matched to them by orthology.
Only part of this genome's gene assignments is listed here.

Reaction sequence 1 (genes listed for only part of it)
1) alpha-D-Glucose => alpha-D-Glucose 6-phosphate. ATP + alpha-D-Glucose <=> ADP + alpha-D-Glucose 6-phosphate (R01786, EC 2.7.1.2). Catalysed by glucokinase: GMBLW1_03540, GMBLW1_47600, GMBLW1_51270.
2) alpha-D-Glucose 6-phosphate <=> D-Glucose 1-phosphate. D-Glucose 1-phosphate <=> alpha-D-Glucose 6-phosphate (R00959, EC 5.4.2.2). Catalysed by phosphoglucomutase: GMBLW1_49730.
3) D-Glucose 1-phosphate <=> UDP-glucose. Reaction R00289.

Further reactions
  alpha-D-Galactose 1-phosphate <=> UDP-alpha-D-galactose. UDP-glucose + alpha-D-Galactose 1-phosphate <=> D-Glucose 1-phosphate + UDP-alpha-D-galactose (R00955, EC 2.7.7.12). Catalysed by UDPglucose--hexose-1-phosphate uridylyltransferase: GMBLW1_16900.
  alpha-D-Glucose 6-phosphate <=> beta-D-Fructose 6-phosphate (R02740, EC 5.3.1.9). Catalysed by glucose-6-phosphate isomerase: GMBLW1_23610, GMBLW1_30720.
  alpha-D-Glucose 6-phosphate <=> D-Fructose 6-phosphate (R13199, EC 5.3.1.9). Catalysed by glucose-6-phosphate isomerase: GMBLW1_23610, GMBLW1_30720.
  D-Glucose 1-phosphate => dTDP-glucose. dTTP + D-Glucose 1-phosphate <=> Diphosphate + dTDP-glucose (R02328, EC 2.7.7.24). Catalysed by glucose-1-phosphate thymidylyltransferase: GMBLW1_05080.

This pathway is Amino sugar and nucleotide sugar metabolism - Tuwongella immobilis.
KEGG pathway tim00520
Class: Metabolism > Glycan biosynthesis and metabolism
